Organism: Brachypodium distachyon
Source: MapMan bin assignment (PLAZA 5.0)

Genes assigned to this bin (1):
- LOC100831999 (ubiquitin carboxyl-terminal hydrolase 22)

MapMan bin: RNA biosynthesis > RNA polymerase II-dependent transcription > transcription co-activation > SAGA complex > DUB histone deubiquitinating module > component UBP22
Identifier: 15.3.4.3.2.2
Parent bin: RNA biosynthesis > RNA polymerase II-dependent transcription > transcription co-activation > SAGA complex > DUB histone deubiquitinating module
